UDP-N-acetyl-alpha-D-glucosamine biosynthesis in Sphingomonas ginsenosidivorax

Class: Nucleotide-sugar biosynthesis. Proteins placed by automatic annotation (unreviewed entries).

Sub-pathway: UDP-N-acetyl-alpha-D-glucosamine from N-acetyl-alpha-D-glucosamine 1-phosphate
Step 1 of 1: UDP-N-acetylglucosamine diphosphorylase (EC 2.7.7.23); glucosamine-1-phosphate N-acetyltransferase (EC 2.3.1.157). Genes: glmU (FSB78_07970, A0A5C6UFG4)
  N-acetyl-alpha-D-glucosamine 1-phosphate + UTP + H(+) = UDP-N-acetyl-alpha-D-glucosamine + diphosphate [RHEA:13509]
  alpha-D-glucosamine 1-phosphate + acetyl-CoA = N-acetyl-alpha-D-glucosamine 1-phosphate + CoA + H(+) [RHEA:13725]
